Regulon: LOC104232345 targets
Species: Nicotiana sylvestris
Database: PlantRegMap

Genes with the motif in their promoter (978):
LOC104209955, LOC104210021, LOC104210095, LOC104210097, LOC104210214, LOC104210233, LOC104210262, LOC104210305, LOC104210355, LOC104210366, LOC104210408, LOC104210458, LOC104210472, LOC104210482, LOC104210487, LOC104210523, LOC104210600, LOC104210632, LOC104210639, LOC104210663, LOC104210904, LOC104210947, LOC104210973, LOC104210975, LOC104210982,
LOC104211000, LOC104211107, LOC104211126, LOC104211137, LOC104211184, LOC104211258, LOC104211269, LOC104211277, LOC104211323, LOC104211353, LOC104211428, LOC104211463, LOC104211485, LOC104211555, LOC104211662, LOC104211720, LOC104211796, LOC104211805, LOC104211849, LOC104211896, LOC104211959, LOC104211967, LOC104211968, LOC104211975, LOC104212007,
LOC104212149, LOC104212226, LOC104212246, LOC104212305, LOC104212315, LOC104212319, LOC104212331, LOC104212344, LOC104212361, LOC104212414, LOC104212471, LOC104212476, LOC104212517, LOC104212536, LOC104212541, LOC104212552, LOC104212748, LOC104212750, LOC104212761, LOC104212767, LOC104212838, LOC104212927, LOC104212929, LOC104212933, LOC104212935,
LOC104212944, LOC104213067, LOC104213068, LOC104213091, LOC104213182, LOC104213189, LOC104213210, LOC104213211, LOC104213214, LOC104213251, LOC104213286, LOC104213450, LOC104213468, LOC104213469, LOC104213478, LOC104213504, LOC104213526, LOC104213539, LOC104213543, LOC104213636, LOC104213649, LOC104213688, LOC104213697, LOC104213733, LOC104213742,
LOC104213759, LOC104213839, LOC104213930, LOC104214013, LOC104214081, LOC104214126, LOC104214141, LOC104214238, LOC104214368, LOC104214370, LOC104214417, LOC104214422, LOC104214428, LOC104214460, LOC104214461, LOC104214462, LOC104214465, LOC104214468, LOC104214544, LOC104214576, LOC104214614, LOC104214632, LOC104214633, LOC104214652, LOC104214779,
LOC104214794, LOC104214801, LOC104214863, LOC104214940, LOC104214955, LOC104214999, LOC104215068, LOC104215075, LOC104215082, LOC104215141, LOC104215303, LOC104215341, LOC104215343, LOC104215578, LOC104215621, LOC104215631, LOC104215679, LOC104215738, LOC104215772, LOC104215895, LOC104215913, LOC104215915, LOC104215920, LOC104215963, LOC104216020,
LOC104216026, LOC104216034, LOC104216107, LOC104216124, LOC104216125, LOC104216126, LOC104216213, LOC104216240, LOC104216241, LOC104216310, LOC104216323, LOC104216349, LOC104216363, LOC104216415, LOC104216416, LOC104216488, LOC104216745, LOC104216760, LOC104216782, LOC104216788, LOC104216813, LOC104216820, LOC104216876, LOC104216919, LOC104216930,
LOC104216943, LOC104216988, LOC104217004, LOC104217055, LOC104217083, LOC104217125, LOC104217186, LOC104217201, LOC104217213, LOC104217311, LOC104217314, LOC104217351, LOC104217435, LOC104217495, LOC104217518, LOC104217529, LOC104217556, LOC104217563, LOC104217585, LOC104217684, LOC104217712, LOC104217727, LOC104217785, LOC104217818, LOC104217819,
LOC104217872, LOC104217881, LOC104217983, LOC104217996, LOC104218083, LOC104218227, LOC104218266, LOC104218335, LOC104218364, LOC104218499, LOC104218500, LOC104218546, LOC104218654, LOC104218683, LOC104218692, LOC104218738, LOC104218744, LOC104218895, LOC104218947, LOC104219025, LOC104219057, LOC104219076, LOC104219109, LOC104219110, LOC104219169,
LOC104219192, LOC104219202, LOC104219250, LOC104219290, LOC104219407, LOC104219446, LOC104219541, LOC104219555, LOC104219597, LOC104219641, LOC104219659, LOC104219663, LOC104219741, LOC104219768, LOC104219795, LOC104219811, LOC104219857, LOC104219918, LOC104219933, LOC104220016, LOC104220044, LOC104220054, LOC104220056, LOC104220186, LOC104220188,
LOC104220218, LOC104220300, LOC104220321, LOC104220375, LOC104220381, LOC104220414, LOC104220419, LOC104220423, LOC104220495, LOC104220509, LOC104220560, LOC104220633, LOC104220656, LOC104220669, LOC104220693, LOC104220717, LOC104220719, LOC104220852, LOC104220909, LOC104220914, LOC104220942, LOC104220950, LOC104221064, LOC104221124, LOC104221278,
LOC104221321, LOC104221323, LOC104221331, LOC104221398, LOC104221501, LOC104221512, LOC104221561, LOC104221578, LOC104221580, LOC104221686, LOC104221807, LOC104221841, LOC104221859, LOC104222030, LOC104222032, LOC104222118, LOC104222146, LOC104222150, LOC104222191, LOC104222344, LOC104222374, LOC104222376, LOC104222671, LOC104222687, LOC104222712,
LOC104222715, LOC104222841, LOC104222872, LOC104222887, LOC104222902, LOC104222928, LOC104222984, LOC104223043, LOC104223084, LOC104223206, LOC104223212, LOC104223214, LOC104223229, LOC104223324, LOC104223391, LOC104223492, LOC104223557, LOC104223566, LOC104223616, LOC104223676, LOC104223751, LOC104223831, LOC104223838, LOC104223893, LOC104223900,
LOC104224021, LOC104224023, LOC104224036, LOC104224064, LOC104224111, LOC104224147, LOC104224161, LOC104224191, LOC104224205, LOC104224208, LOC104224266, LOC104224313, LOC104224372, LOC104224376, LOC104224490, LOC104224522, LOC104224528, LOC104224572, LOC104224598, LOC104224644, LOC104224726, LOC104224787, LOC104224837, LOC104224895, LOC104224939,
LOC104225014, LOC104225017, LOC104225020, LOC104225075, LOC104225103, LOC104225104, LOC104225173, LOC104225181, LOC104225187, LOC104225268, LOC104225269, LOC104225296, LOC104225303, LOC104225314, LOC104225417, LOC104225465, LOC104225532, LOC104225607, LOC104225613, LOC104225704, LOC104225746, LOC104225784, LOC104225863, LOC104225883, LOC104225981,
LOC104226017, LOC104226067, LOC104226074, LOC104226138, LOC104226160, LOC104226165, LOC104226250, LOC104226259, LOC104226271, LOC104226281, LOC104226302, LOC104226314, LOC104226395, LOC104226404, LOC104226427, LOC104226449, LOC104226502, LOC104226517, LOC104226547, LOC104226610, LOC104226637, LOC104226697, LOC104226700, LOC104226716, LOC104226722,
LOC104226736, LOC104226788, LOC104226797, LOC104226799, LOC104226830, LOC104226838, LOC104226850, LOC104226874, LOC104226916, LOC104227011, LOC104227040, LOC104227048, LOC104227066, LOC104227068, LOC104227130, LOC104227167, LOC104227203, LOC104227266, LOC104227313, LOC104227361, LOC104227362, LOC104227364, LOC104227374, LOC104227396, LOC104227409,
LOC104227419, LOC104227514, LOC104227516, LOC104227526, LOC104227535, LOC104227659, LOC104227666, LOC104227682, LOC104227729, LOC104227819, LOC104227821, LOC104227900, LOC104227906, LOC104227928, LOC104227938, LOC104227956, LOC104227970, LOC104227985, LOC104228007, LOC104228059, LOC104228088, LOC104228090, LOC104228108, LOC104228130, LOC104228145,
LOC104228273, LOC104228394, LOC104228396, LOC104228421, LOC104228486, LOC104228491, LOC104228572, LOC104228578, LOC104228620, LOC104228677, LOC104228809, LOC104228830, LOC104228896, LOC104228956, LOC104228988, LOC104229049, LOC104229057, LOC104229142, LOC104229188, LOC104229252, LOC104229293, LOC104229349, LOC104229388, LOC104229422, LOC104229423,
LOC104229519, LOC104229531, LOC104229568, LOC104229577, LOC104229602, LOC104229651, LOC104229669, LOC104229721, LOC104229727, LOC104229732, LOC104229744, LOC104229807, LOC104229829, LOC104229989, LOC104230075, LOC104230155, LOC104230188, LOC104230251, LOC104230312, LOC104230408, LOC104230453, LOC104230473, LOC104230487, LOC104230520, LOC104230622,
LOC104230794, LOC104230838, LOC104230890, LOC104230961, LOC104230997, LOC104230998, LOC104231043, LOC104231057, LOC104231096, LOC104231125, LOC104231204, LOC104231227, LOC104231229, LOC104231261, LOC104231325, LOC104231331, LOC104231343, LOC104231372, LOC104231485, LOC104231498, LOC104231504, LOC104231565, LOC104231590, LOC104231605, LOC104231607,
LOC104231630, LOC104231785, LOC104231877, LOC104231891, LOC104231986, LOC104232034, LOC104232056, LOC104232121, LOC104232135, LOC104232309, LOC104232356, LOC104232383, LOC104232388, LOC104232438, LOC104232465, LOC104232509, LOC104232514, LOC104232553, LOC104232600, LOC104232695, LOC104232809, LOC104232819, LOC104232835, LOC104232856, LOC104232861,
LOC104232950, LOC104232958, LOC104233013, LOC104233020, LOC104233082, LOC104233124, LOC104233175, LOC104233205, LOC104233244, LOC104233305, LOC104233345, LOC104233349, LOC104233436, LOC104233495, LOC104233497, LOC104233550, LOC104233564, LOC104233632, LOC104233655, LOC104233685, LOC104233893, LOC104233960, LOC104233997, LOC104234002, LOC104234035,
LOC104234130, LOC104234172, LOC104234287, LOC104234317, LOC104234324, LOC104234391, LOC104234413, LOC104234443, LOC104234457, LOC104234575, LOC104234614, LOC104234627, LOC104234684, LOC104234693, LOC104234709, LOC104234735, LOC104234757, LOC104234765, LOC104234793, LOC104234799, LOC104234936, LOC104234987, LOC104235000, LOC104235024, LOC104235068,
LOC104235080, LOC104235101, LOC104235142, LOC104235143, LOC104235249, LOC104235265, LOC104235275, LOC104235294, LOC104235300, LOC104235302, LOC104235318, LOC104235329, LOC104235351, LOC104235362, LOC104235461, LOC104235469, LOC104235520, LOC104235531, LOC104235570, LOC104235613, LOC104235614, LOC104235616, LOC104235646, LOC104235705, LOC104235743,
LOC104235751, LOC104235779, LOC104235783, LOC104235806, LOC104235870, LOC104235872, LOC104235878, LOC104235911, LOC104235975, LOC104236014, LOC104236022, LOC104236052, LOC104236068, LOC104236095, LOC104236158, LOC104236187, LOC104236219, LOC104236245, LOC104236298, LOC104236308, LOC104236402, LOC104236408, LOC104236462, LOC104236467, LOC104236501,
LOC104236513, LOC104236542, LOC104236622, LOC104236629, LOC104236672, LOC104236676, LOC104236708, LOC104236834, LOC104236886, LOC104236910, LOC104236937, LOC104236997, LOC104237099, LOC104237141, LOC104237224, LOC104237288, LOC104237436, LOC104237592, LOC104237747, LOC104237788, LOC104237872, LOC104237889, LOC104237903, LOC104237904, LOC104237916,
LOC104237928, LOC104237938, LOC104237942, LOC104237958, LOC104238094, LOC104238097, LOC104238133, LOC104238137, LOC104238154, LOC104238167, LOC104238227, LOC104238242, LOC104238255, LOC104238275, LOC104238282, LOC104238329, LOC104238365, LOC104238393, LOC104238417, LOC104238421, LOC104238429, LOC104238430, LOC104238583, LOC104238677, LOC104238810,
LOC104238822, LOC104238831, LOC104238954, LOC104238966, LOC104239002, LOC104239054, LOC104239074, LOC104239077, LOC104239090, LOC104239095, LOC104239138, LOC104239234, LOC104239379, LOC104239408, LOC104239478, LOC104239525, LOC104239542, LOC104239554, LOC104239556, LOC104239580, LOC104239622, LOC104239719, LOC104239720, LOC104239733, LOC104239813,
LOC104239824, LOC104239916, LOC104239937, LOC104239958, LOC104239967, LOC104239971, LOC104239979, LOC104240009, LOC104240013, LOC104240015, LOC104240018, LOC104240080, LOC104240113, LOC104240117, LOC104240171, LOC104240177, LOC104240203, LOC104240241, LOC104240264, LOC104240347, LOC104240506, LOC104240509, LOC104240692, LOC104240702, LOC104240736,
LOC104240816, LOC104240817, LOC104240953, LOC104241030, LOC104241108, LOC104241136, LOC104241171, LOC104241215, LOC104241234, LOC104241266, LOC104241280, LOC104241307, LOC104241407, LOC104241428, LOC104241585, LOC104241590, LOC104241639, LOC104241762, LOC104241798, LOC104241844, LOC104241885, LOC104241898, LOC104241988, LOC104241997, LOC104242064,
LOC104242106, LOC104242120, LOC104242141, LOC104242144, LOC104242187, LOC104242190, LOC104242238, LOC104242297, LOC104242314, LOC104242352, LOC104242355, LOC104242372, LOC104242375, LOC104242393, LOC104242399, LOC104242463, LOC104242515, LOC104242559, LOC104242584, LOC104242627, LOC104242641, LOC104242728, LOC104242745, LOC104242761, LOC104242789,
LOC104242817, LOC104242846, LOC104242869, LOC104242948, LOC104243015, LOC104243030, LOC104243133, LOC104243149, LOC104243240, LOC104243247, LOC104243304, LOC104243311, LOC104243314, LOC104243346, LOC104243374, LOC104243458, LOC104243558, LOC104243562, LOC104243692, LOC104243741, LOC104243746, LOC104243837, LOC104243876, LOC104243971, LOC104243984,
LOC104244023, LOC104244048, LOC104244067, LOC104244090, LOC104244160, LOC104244198, LOC104244240, LOC104244295, LOC104244375, LOC104244406, LOC104244450, LOC104244460, LOC104244482, LOC104244538, LOC104244600, LOC104244613, LOC104244615, LOC104244636, LOC104244690, LOC104244755, LOC104244757, LOC104244843, LOC104244857, LOC104244880, LOC104244927,
LOC104244932, LOC104244943, LOC104245024, LOC104245029, LOC104245083, LOC104245121, LOC104245128, LOC104245219, LOC104245298, LOC104245408, LOC104245418, LOC104245452, LOC104245467, LOC104245588, LOC104245610, LOC104245611, LOC104245612, LOC104245653, LOC104245666, LOC104245671, LOC104245686, LOC104245745, LOC104245782, LOC104245790, LOC104245861,
LOC104245889, LOC104245959, LOC104246055, LOC104246089, LOC104246109, LOC104246177, LOC104246187, LOC104246195, LOC104246258, LOC104246298, LOC104246388, LOC104246400, LOC104246424, LOC104246547, LOC104246559, LOC104246572, LOC104246616, LOC104246617, LOC104246716, LOC104246784, LOC104246813, LOC104246862, LOC104246984, LOC104247026, LOC104247066,
LOC104247181, LOC104247266, LOC104247392, LOC104247394, LOC104247447, LOC104247552, LOC104247553, LOC104247609, LOC104247651, LOC104247699, LOC104247728, LOC104247761, LOC104247812, LOC104247866, LOC104247974, LOC104248046, LOC104248196, LOC104248282, LOC104248288, LOC104248296, LOC104248298, LOC104248506, LOC104248558, LOC104248571, LOC104248664,
LOC104248674, LOC104248675, LOC104248717, LOC104248762, LOC104248764, LOC104248785, LOC104248870, LOC104248947, LOC104248956, LOC104248960, LOC104249012, LOC104249050, LOC104249065, LOC104249077, LOC104249134, LOC104249177, LOC104249191, LOC104249196, LOC104249269, LOC104249332, LOC104249352, LOC104249450, LOC104249481, LOC104249530, LOC104249573,
LOC104249614, LOC104249677, LOC104249719, LOC104249724, LOC104249726, LOC104249786, LOC104249804, LOC104249862, LOC104249868, LOC104249929, LOC104249955, LOC104249987, LOC104250013, LOC104250063, LOC104250090, LOC104250094, LOC104250138, LOC104250142, LOC104250190, LOC104250194, psbC, TRNAC-GCA, TRNAE-CUC, TRNAH-AUG, TRNAK-UUU,
TRNAR-ACG, TRNAR-CCU, trnR
